Organism: Allobosea caraganae. Proteins placed by automatic annotation (unreviewed entries).

Sub-pathway: UDP-N-acetyl-alpha-D-glucosamine from N-acetyl-alpha-D-glucosamine 1-phosphate
Step 1 of 1: UDP-N-acetylglucosamine diphosphorylase (EC 2.7.7.23); glucosamine-1-phosphate N-acetyltransferase (EC 2.3.1.157). Genes: glmU (DWE98_15035, A0A370L5Q4)
  N-acetyl-alpha-D-glucosamine 1-phosphate + UTP + H(+) = UDP-N-acetyl-alpha-D-glucosamine + diphosphate [RHEA:13509]
  alpha-D-glucosamine 1-phosphate + acetyl-CoA = N-acetyl-alpha-D-glucosamine 1-phosphate + CoA + H(+) [RHEA:13725]

Pathway: UDP-N-acetyl-alpha-D-glucosamine biosynthesis (nucleotide-sugar biosynthesis) in Allobosea caraganae.
